Ether lipid metabolism in unclassified Bacteroidales (metagenomic species pangenome msp_2011)
Subsystem of Gut microbiome atlas model msp_2011, a genome-scale metabolic model of unclassified Bacteroidales (metagenomic species pangenome msp_2011). It holds 3 reactions.
The model file names no subsystems; reactions are grouped by the subsystem or pathway that their identifiers have in BiGG, VMH, KEGG or MetaCyc, so a group may be only a fragment of its pathway.

- Acyl-CoA + 1-Alkyl-sn-glycero-3-phosphate → CoA + 2-Acyl-1-alkyl-sn-glycero-3-phosphate in the cytosol. Acetyl-CoA:1-alkyl-sn-glycero-3-phosphate 2-O-acetyltransferase (EC 2.3.1.51), no gene assigned.
- H2O + Plasmenylethanolamine → Carboxylic acid + H+ + 1-Alkenylglycerophosphoethanolamine in the cytosol. Plasmenylethanolamine 2-acylhydrolase (EC 3.1.1.4), no gene assigned.
- H2O + 1-Radyl-2-acyl-sn-glycero-3-phosphocholine → Carboxylic acid + H+ + 1-Alkyl-sn-glycero-3-phosphocholine in the cytosol. Plasmanylcholine 2-acylhydrolase (EC 3.1.1.4), no gene assigned.